TIGIT
Organism: Sus scrofa

Receptors in cell-cell communication lists:
PVR: listed by ConnectomeDB2025; inferred from the human pair; PMID 19011627, 19815499